Protein lipoylation via endogenous pathway in Pectobacterium fontis

Class: Protein modification. Proteins placed by automatic annotation (unreviewed entries).

Sub-pathway: protein N(6)-(lipoyl)lysine from octanoyl-[acyl-carrier-protein]
Step 1 of 2: lipoyl(octanoyl) transferase (EC 2.3.1.181). Genes: lipB (OI69_07685, A0A7V8IJP9)
  octanoyl-[ACP] + L-lysyl-[protein] = N(6)-octanoyl-L-lysyl-[protein] + holo-[ACP] + H(+) [RHEA:17665]
Step 2 of 2: lipoyl synthase (EC 2.8.1.8). Genes: lipA (OI69_07680, A0A7V8IJL2)
  [[Fe-S] cluster scaffold protein carrying a second [4Fe-4S](2+) cluster] + N(6)-octanoyl-L-lysyl-[protein] + 2 oxidized [2Fe-2S]-[ferredoxin] + 2 S-adenosyl-L-methionine + 4 H(+) = [[Fe-S] cluster scaffold protein] + N(6)-[(R)-dihydrolipoyl]-L-lysyl-[protein] + 4 Fe(3+) + 2 hydrogen sulfide + 2 5'-deoxyadenosine + 2 L-methionine + 2 reduced [2Fe-2S]-[ferredoxin] [RHEA:16585]
